Lipids in Clostridium paradoxum JW YL 7 DSM 7308
Subsystem of EMBL GEMs Clostridium paradoxum JW YL 7 DSM 7308, a genome-scale metabolic model of Clostridium paradoxum JW YL 7 DSM 7308. It holds 5 reactions and 1 gene.
The model file names no subsystems; reactions are grouped by the subsystem or pathway that their identifiers have in BiGG, VMH, KEGG or MetaCyc, so a group may be only a fragment of its pathway.

reaction | equation | compartment | EC | gene rule | PMID
Acetyl CoA C acyltransferase  decanoyl CoA | Acetyl-CoA + Decanoyl CoA ⇌ 3-Oxododecanoyl-CoA + Coenzyme A | cytosol | 2.3.1.16 | - | -
Acetyl CoA C acyltransferase  dodecanoyl CoA | Acetyl-CoA + Dodecanoyl CoA n C120CoA ⇌ 3-Oxotetradecanoyl-CoA + Coenzyme A | cytosol | - | - | -
Acyl CoA dehydrogenase  2 methylbutnoyl CoA | O2 + 2 2-Methylbutanoyl-CoA → 2 H2O + 2 Trans-2-Methylbut-2-enoyl-CoA | cytosol | 1.3.99.2 | WP_066068286.1 | -
Acyl CoA dehydrogenase  decanoyl CoA | Nicotinamide adenine dinucleotide + Decanoyl CoA ⇌ Trans-Dec-2-enoyl-CoA + H+ + Nicotinamide adenine dinucleotide - reduced | cytosol | 1.1.1, 1.3.99.3 | WP_066068286.1 | -
Acyl CoA dehydrogenase  dodecanoyl CoA | Nicotinamide adenine dinucleotide + Dodecanoyl CoA n C120CoA ⇌ H+ + Nicotinamide adenine dinucleotide - reduced + Trans Dodec 2 enoyl CoA | cytosol | - | WP_066068286.1 | -